A KEGG organism pathway
Organism: Simplicispira suum (Prokaryotes > Bacteria > Betaproteobacteria > Simplicispira)
Projected from a reference pathway through KEGG orthologs, so not all of it need apply to this organism.

Reaction sequence 1:
Step 1: L-Leucine <=> 4-Methyl-2-oxopentanoate. L-Leucine + 2-Oxoglutarate <=> 4-Methyl-2-oxopentanoate + L-Glutamate (R01090, EC 2.6.1.42). Catalysed by branched-chain amino acid aminotransferase: C6571_08100.
Step 2: 4-Methyl-2-oxopentanoate + Enzyme N6-(lipoyl)lysine => [Dihydrolipoyllysine-residue (2-methylpropanoyl)transferase] S-(3-methylbutanoyl)dihydrolipoyllysine. 4-Methyl-2-oxopentanoate + Thiamin diphosphate <=> 3-Methyl-1-hydroxybutyl-ThPP + CO2 (R07601, EC 1.2.4.4). Catalysed by 2-oxoisovalerate dehydrogenase E1 component subunit alpha: C6571_03630; 2-oxoisovalerate dehydrogenase E1 component subunit beta: C6571_03625; 2-oxoisovalerate dehydrogenase E1 component: C6571_15750. Then: 3-Methyl-1-hydroxybutyl-ThPP + Enzyme N6-(lipoyl)lysine <=> [Dihydrolipoyllysine-residue (2-methylpropanoyl)transferase] S-(3-methylbutanoyl)dihydrolipoyllysine + Thiamin diphosphate (R07602, EC 1.2.4.4). Catalysed by 2-oxoisovalerate dehydrogenase E1 component subunit alpha: C6571_03630; 2-oxoisovalerate dehydrogenase E1 component subunit beta: C6571_03625; 2-oxoisovalerate dehydrogenase E1 component: C6571_15750.
Step 3: [Dihydrolipoyllysine-residue (2-methylpropanoyl)transferase] S-(3-methylbutanoyl)dihydrolipoyllysine => 3-Methylbutanoyl-CoA + Enzyme N6-(dihydrolipoyl)lysine. 3-Methylbutanoyl-CoA + Enzyme N6-(dihydrolipoyl)lysine <=> CoA + [Dihydrolipoyllysine-residue (2-methylpropanoyl)transferase] S-(3-methylbutanoyl)dihydrolipoyllysine (R04097, EC 2.3.1.168). Catalysed by 2-oxoisovalerate dehydrogenase E2 component (dihydrolipoyl transacylase): C6571_03620.
Step 4: Enzyme N6-(dihydrolipoyl)lysine => Enzyme N6-(lipoyl)lysine. Enzyme N6-(dihydrolipoyl)lysine + NAD+ <=> Enzyme N6-(lipoyl)lysine + NADH + H+ (R07618, EC 1.8.1.4). Catalysed by dihydrolipoyl dehydrogenase: lpdA (C6571_03615), lpdA (C6571_15115), lpdA (C6571_15810), lpdA (C6571_17180), C6571_17490.
Step 5: From the product of step 3: 3-Methylbutanoyl-CoA => 3-Methylcrotonyl-CoA. 3-Methylbutanoyl-CoA + FAD <=> 3-Methylcrotonyl-CoA + FADH2 (R04095, EC 1.3.8.4, 1.3.8.7). Catalysed by acyl-CoA dehydrogenase: C6571_01220, C6571_03335, C6571_06340, C6571_11495, C6571_16865, C6571_17255, C6571_17270; isovaleryl-CoA dehydrogenase: C6571_10280.
Step 6: 3-Methylcrotonyl-CoA => 3-Methylglutaconyl-CoA. ATP + 3-Methylcrotonyl-CoA + HCO3- <=> ADP + Orthophosphate + 3-Methylglutaconyl-CoA (R04138, EC 6.4.1.4). Catalysed by 3-methylcrotonyl-CoA carboxylase alpha subunit: C6571_10385; 3-methylcrotonyl-CoA carboxylase beta subunit: C6571_10365.
Step 7: 3-Methylglutaconyl-CoA <=> (S)-3-Hydroxy-3-methylglutaryl-CoA. (S)-3-Hydroxy-3-methylglutaryl-CoA <=> 3-Methylglutaconyl-CoA + H2O (R02085, EC 4.2.1.18). Catalysed by methylglutaconyl-CoA hydratase: C6571_10375.
Step 8: (S)-3-Hydroxy-3-methylglutaryl-CoA => Acetoacetate. (S)-3-Hydroxy-3-methylglutaryl-CoA <=> Acetyl-CoA + Acetoacetate (R01360, EC 4.1.3.4). Catalysed by hydroxymethylglutaryl-CoA lyase: C6571_10405.

Reaction sequence 2 (genes listed for only part of it):
Step 1: Propanoyl-CoA => (S)-Methylmalonyl-CoA. ATP + Propanoyl-CoA + HCO3- <=> ADP + Orthophosphate + (S)-Methylmalonyl-CoA (R01859, EC 6.4.1.3). Catalysed by propionyl-CoA carboxylase alpha subunit: C6571_16605; propionyl-CoA carboxylase beta subunit: C6571_16600.
Step 2: (S)-Methylmalonyl-CoA <=> (R)-Methylmalonyl-CoA. Reaction R02765. No gene is listed for this step.
Step 3: (R)-Methylmalonyl-CoA <=> Succinyl-CoA (R00833, EC 5.4.99.2). Catalysed by methylmalonyl-CoA mutase: C6571_16590.

Further reactions:
3-Methyl-2-oxobutanoic acid + Thiamin diphosphate => 2-Methyl-1-hydroxypropyl-ThPP. 3-Methyl-2-oxobutanoic acid + Thiamin diphosphate <=> 2-Methyl-1-hydroxypropyl-ThPP + CO2 (R07599, EC 1.2.4.4). Catalysed by 2-oxoisovalerate dehydrogenase E1 component subunit alpha: C6571_03630; 2-oxoisovalerate dehydrogenase E1 component subunit beta: C6571_03625; 2-oxoisovalerate dehydrogenase E1 component: C6571_15750.
2-Methyl-1-hydroxypropyl-ThPP + Enzyme N6-(lipoyl)lysine <=> [Dihydrolipoyllysine-residue (2-methylpropanoyl)transferase] S-(2-methylpropanoyl)dihydrolipoyllysine + Thiamin diphosphate (R07600, EC 1.2.4.4). Catalysed by 2-oxoisovalerate dehydrogenase E1 component subunit alpha: C6571_03630; 2-oxoisovalerate dehydrogenase E1 component subunit beta: C6571_03625; 2-oxoisovalerate dehydrogenase E1 component: C6571_15750.
(S)-3-Methyl-2-oxopentanoic acid + Thiamin diphosphate => 2-Methyl-1-hydroxybutyl-ThPP. (S)-3-Methyl-2-oxopentanoic acid + Thiamin diphosphate <=> 2-Methyl-1-hydroxybutyl-ThPP + CO2 (R07603, EC 1.2.4.4). Catalysed by 2-oxoisovalerate dehydrogenase E1 component subunit alpha: C6571_03630; 2-oxoisovalerate dehydrogenase E1 component subunit beta: C6571_03625; 2-oxoisovalerate dehydrogenase E1 component: C6571_15750.
Enzyme N6-(lipoyl)lysine + 2-Methyl-1-hydroxybutyl-ThPP => [Dihydrolipoyllysine-residue (2-methylpropanoyl)transferase] S-(2-methylbutanoyl)dihydrolipoyllysine + Thiamin diphosphate. 2-Methyl-1-hydroxybutyl-ThPP + Enzyme N6-(lipoyl)lysine <=> [Dihydrolipoyllysine-residue (2-methylpropanoyl)transferase] S-(2-methylbutanoyl)dihydrolipoyllysine + Thiamin diphosphate (R07604, EC 1.2.4.4). Catalysed by 2-oxoisovalerate dehydrogenase E1 component subunit alpha: C6571_03630; 2-oxoisovalerate dehydrogenase E1 component subunit beta: C6571_03625; 2-oxoisovalerate dehydrogenase E1 component: C6571_15750.
[Dihydrolipoyllysine-residue (2-methylpropanoyl)transferase] S-(2-methylbutanoyl)dihydrolipoyllysine => (S)-2-Methylbutanoyl-CoA + Enzyme N6-(dihydrolipoyl)lysine. (S)-2-Methylbutanoyl-CoA + Enzyme N6-(dihydrolipoyl)lysine <=> CoA + [Dihydrolipoyllysine-residue (2-methylpropanoyl)transferase] S-(2-methylbutanoyl)dihydrolipoyllysine (R03174, EC 2.3.1.168). Catalysed by 2-oxoisovalerate dehydrogenase E2 component (dihydrolipoyl transacylase): C6571_03620.
(S)-2-Methylbutanoyl-CoA => 2-Methylbut-2-enoyl-CoA. (S)-2-Methylbutanoyl-CoA + Acceptor <=> 2-Methylbut-2-enoyl-CoA + Reduced acceptor (R03172, EC 1.3.8.1, 1.3.8.5, 1.3.8.7). Catalysed by butyryl-CoA dehydrogenase: C6571_10305; acyl-CoA dehydrogenase: C6571_01220, C6571_03335, C6571_06340, C6571_11495, C6571_16865, C6571_17255, C6571_17270; short-chain 2-methylacyl-CoA dehydrogenase: C6571_14795.
2-Methylbut-2-enoyl-CoA => (2S,3S)-3-Hydroxy-2-methylbutanoyl-CoA. (2S,3S)-3-Hydroxy-2-methylbutanoyl-CoA <=> 2-Methylbut-2-enoyl-CoA + H2O (R04204, EC 4.2.1.17). Catalysed by enoyl-CoA hydratase: C6571_11115; 3-hydroxyacyl-CoA dehydrogenase / enoyl-CoA hydratase / 3-hydroxybutyryl-CoA epimerase: C6571_04840, C6571_17260.
(2S,3S)-3-Hydroxy-2-methylbutanoyl-CoA <=> 2-Methylacetoacetyl-CoA. (2S,3S)-3-Hydroxy-2-methylbutanoyl-CoA + NAD+ <=> 2-Methylacetoacetyl-CoA + NADH + H+ (R04203, EC 1.1.1.35). Catalysed by 3-hydroxyacyl-CoA dehydrogenase / enoyl-CoA hydratase / 3-hydroxybutyryl-CoA epimerase: C6571_04840, C6571_17260.
2-Methylacetoacetyl-CoA => Propanoyl-CoA + Acetyl-CoA. Propanoyl-CoA + Acetyl-CoA <=> CoA + 2-Methylacetoacetyl-CoA (R00927, EC 2.3.1.16). Catalysed by acetyl-CoA acyltransferase: C6571_04885, C6571_08410, C6571_16385.
Acetyl-CoA <=> Acetoacetyl-CoA. 2 Acetyl-CoA <=> CoA + Acetoacetyl-CoA (R00238, EC 2.3.1.16, 2.3.1.9). Catalysed by acetyl-CoA C-acetyltransferase: C6571_08410, C6571_16385, C6571_04835, C6571_08445, C6571_10295, C6571_14860, C6571_16110, C6571_17265, C6571_18945; acetyl-CoA acyltransferase: C6571_04885, C6571_08410, C6571_16385.
[Dihydrolipoyllysine-residue (2-methylpropanoyl)transferase] S-(2-methylpropanoyl)dihydrolipoyllysine => 2-Methylpropanoyl-CoA + Enzyme N6-(dihydrolipoyl)lysine. 2-Methylpropanoyl-CoA + Enzyme N6-(dihydrolipoyl)lysine <=> CoA + [Dihydrolipoyllysine-residue (2-methylpropanoyl)transferase] S-(2-methylpropanoyl)dihydrolipoyllysine (R02662, EC 2.3.1.168). Catalysed by 2-oxoisovalerate dehydrogenase E2 component (dihydrolipoyl transacylase): C6571_03620.
2-Methylpropanoyl-CoA => 2-Methylprop-2-enoyl-CoA. 2-Methylpropanoyl-CoA + Acceptor <=> 2-Methylprop-2-enoyl-CoA + Reduced acceptor (R02661, EC 1.3.8.1, 1.3.8.5, 1.3.8.7). Catalysed by butyryl-CoA dehydrogenase: C6571_10305; acyl-CoA dehydrogenase: C6571_01220, C6571_03335, C6571_06340, C6571_11495, C6571_16865, C6571_17255, C6571_17270; short-chain 2-methylacyl-CoA dehydrogenase: C6571_14795.
2-Methylprop-2-enoyl-CoA => (S)-3-Hydroxyisobutyryl-CoA. 2-Methylprop-2-enoyl-CoA + H2O <=> (S)-3-Hydroxyisobutyryl-CoA (R04224, EC 4.2.1.17). Catalysed by enoyl-CoA hydratase: C6571_11115; 3-hydroxyacyl-CoA dehydrogenase / enoyl-CoA hydratase / 3-hydroxybutyryl-CoA epimerase: C6571_04840, C6571_17260.
(S)-3-Hydroxyisobutyrate <=> (S)-Methylmalonate semialdehyde. (S)-3-Hydroxyisobutyrate + NAD+ <=> (S)-Methylmalonate semialdehyde + NADH + H+ (R05066, EC 1.1.1.31). Catalysed by 3-hydroxyisobutyrate dehydrogenase: mmsB (C6571_15980).
(S)-Methylmalonate semialdehyde => Methylmalonate. (S)-Methylmalonate semialdehyde + NAD+ + H2O <=> Methylmalonate + NADH + H+ (R03869, EC 1.2.1.3). Catalysed by aldehyde dehydrogenase (NAD+): C6571_00860.
Methylmalonate => (R)-Methylmalonyl-CoA. Methylmalonate + CoA + ATP <=> (R)-Methylmalonyl-CoA + AMP + Diphosphate (R03383, EC 6.2.1.-). Catalysed by malonyl-CoA/methylmalonyl-CoA synthetase: C6571_12425, C6571_17595.
3-Methylcrotonyl-CoA <=> 3-Hydroxyisovaleryl-CoA. 3-Hydroxyisovaleryl-CoA <=> 3-Methylcrotonyl-CoA + H2O (R04137, EC 4.2.1.17). Catalysed by enoyl-CoA hydratase: C6571_11115; 3-hydroxyacyl-CoA dehydrogenase / enoyl-CoA hydratase / 3-hydroxybutyryl-CoA epimerase: C6571_04840, C6571_17260.
Acetoacetate <=> Acetoacetyl-CoA. Succinyl-CoA + Acetoacetate <=> Succinate + Acetoacetyl-CoA (R00410, EC 2.8.3.5). Catalysed by 3-oxoacid CoA-transferase subunit A: C6571_14270; 3-oxoacid CoA-transferase subunit B: C6571_14275.
Acetoacetate => Acetoacetyl-CoA. ATP + Acetoacetate + CoA <=> AMP + Diphosphate + Acetoacetyl-CoA (R01357, EC 6.2.1.16). Catalysed by acetoacetyl-CoA synthetase: C6571_06950.
L-Valine <=> 3-Methyl-2-oxobutanoic acid. L-Valine + 2-Oxoglutarate <=> 3-Methyl-2-oxobutanoic acid + L-Glutamate (R01214, EC 2.6.1.42). Catalysed by branched-chain amino acid aminotransferase: C6571_08100.
2-Methyl-3-oxopropanoate => Propanoyl-CoA. 2-Methyl-3-oxopropanoate + CoA + NAD+ <=> Propanoyl-CoA + CO2 + NADH + H+ (R00922, EC 1.2.1.27). Catalysed by malonate-semialdehyde dehydrogenase (acetylating) / methylmalonate-semialdehyde dehydrogenase: mmsA (C6571_15995).
L-Isoleucine <=> (S)-3-Methyl-2-oxopentanoic acid. L-Isoleucine + 2-Oxoglutarate <=> (S)-3-Methyl-2-oxopentanoic acid + L-Glutamate (R02199, EC 2.6.1.42). Catalysed by branched-chain amino acid aminotransferase: C6571_08100.
L-3-Aminoisobutanoate <=> (S)-Methylmalonate semialdehyde. L-Alanine + (S)-Methylmalonate semialdehyde <=> Pyruvate + L-3-Aminoisobutanoate (R04187, EC 2.6.1.18). Catalysed by beta-alanine--pyruvate transaminase: C6571_08075.

Name of this pathway: Valine, leucine and isoleucine degradation - Simplicispira suum
KEGG pathway simp00280
Class: Metabolism > Amino acid metabolism

Modules complete in this genome:
Leucine degradation, leucine => acetoacetate + acetyl-CoA (M00036)
